superpathway of chorismate metabolism in Lentilactobacillus kisonensis DSM 19906 = JCM 15041
Subsystem of Lactobacillus kisonensis DSM 19906 = JCM 15041 (Tjmoutinho/Lactobacillus), a genome-scale metabolic model of Lentilactobacillus kisonensis DSM 19906 = JCM 15041. It holds 3 reactions and 2 genes.
The model file names no subsystems; reactions are grouped by the subsystem or pathway that their identifiers have in BiGG, VMH, KEGG or MetaCyc, so a group may be only a fragment of its pathway.

- H2O + GTP → Formate + H+ + 7,8-Dihydroneopterin 3'-triphosphate in the cytosol. GTP 7,8-8,9-dihydrolase (EC 3.5.4.16), encoded by 1423766_._4_._peg_._148 or 1423766_._4_._peg_._1989.
- 1-4-Dihydroxy-2-naphthoate + Farnesylfarnesylgeraniol → CO2 + PPi + 2-Demethylmenaquinol 8 in the cytosol. 1,4-dihydroxy-2-naphthoate octaprenyltransferase (EC 2.5.1.74), no gene assigned.
- S-Adenosyl-L-methionine + 2-Demethylmenaquinol 8 → S-Adenosyl-homocysteine + H+ + Menaquinol 8 in the cytosol. S-adenosylmethione:2-demthylmenaquinole methyltransferase (menaquinone 8) (EC 2.1.1.163), no gene assigned.